One subsystem of AGORA2 Eubacterium cellulosolvens 6, a genome-scale metabolic model of Eubacterium cellulosolvens 6, version 2.01: 10 reactions and 11 genes.

reaction | equation | compartment | EC | gene rule | PMID
Phosphoacetylglucosamine Mutase | N-acetyl-D-glucosamine 6-phosphate(2-) <-> N-Acetyl-D-glucosamine 1-phosphate | cytosol | 5.4.2.3 | g.2673.peg.816 | -
UDP-N-Acetylglucosamine Diphosphorylase | N-Acetyl-D-glucosamine 1-phosphate + H+ + UTP -> Diphosphate + UDP-N-acetyl-alpha-D-glucosamine(2-) | cytosol | 2.7.7.23 | 633697.3.2149_4_5.peg | -
UDP-N-acetylglucosamine 2-epimerase | UDP-N-acetyl-alpha-D-glucosamine(2-) <-> UDP-N-acetyl-D-mannosamine | cytosol | 5.1.3.14 | - | -
beta-1,4-N-acetylmannosaminyltransferase | UDP-N-acetyl-D-mannosamine + Undecaprenyl diphospho N-acetyl-glucosamine <-> N-Acetyl-beta-D-mannosaminyl-1,4-N-acetyl-D- glucosaminyldiphosphoundecaprenol + H+ + UDP | cytosol | 2.4.1.187 | - | -
UDP-N-Acetylglucosamine 4-Epimerase | UDP-N-acetyl-alpha-D-glucosamine(2-) <-> UDP-N-acetyl-D-galactosamine(2-) | cytosol | 5.1.3.7 | g.2673.peg.54 or g.2673.peg.2197 | -
UDP-N-acetylglucosamine 1-carboxyvinyltransferase (EC 2.5.1.7) | Phosphoenolpyruvate + UDP-N-acetyl-alpha-D-glucosamine(2-) <-> phosphate + UDP-N-acetyl-3-O-(1-carboxyvinyl)-D-glucosamine | cytosol | 2.5.1.7 | g.2673.peg.1280 | -
Hexosaminidase | N,N-diacetylchitobiose + H2O <-> 2 N-acetyl-D-glucosamine | cytosol | 3.2.1.52 | g.2673.peg.2010 | -
N-Acetylglucosamine 2-Epimerase | N-acetyl-D-glucosamine <-> N-acetyl-D-mannosamine | cytosol | 5.1.3.8 | g.2673.peg.207 or g.2673.peg.2413 | -
Glutamine-Fructose-6-Phosphate Transaminase | D-Fructose 6-phosphate + L-glutamine -> D-Glucosamine 6-phosphate + L-glutamate | cytosol | 2.6.1.16 | 633697.3.2194.peg | -
UDPgalactopyranose mutase | UDP-D-galactose(2-) -> UDP-D-galacto-1,4-furanose | cytosol | 5.4.99.9 | g.2673.peg.1591 or g.2673.peg.851 | -

Subsystem: Aminosugar metabolism